Phospholipid biosynthesis in Leptogranulimonas caecicola TOC12

Genome GCF_023168405.1 (Actinomycetota); 4 of 8 orthologous groups present.

- PlsC, 1-acyl-sn-glycerol-3-phosphate acyltransferase (COG0204; EC 2.3.1.51): OR601_RS03565 (WP_265592231.1, 536 aa), OR601_RS06675 (WP_265591454.1, 270 aa)
- CdsA, CDP-diglyceride synthetase (COG0575; EC 2.7.7.41): OR601_RS05035 (WP_265591233.1, 328 aa)
- PgsA, Phosphatidylglycerophosphate synthase (COG0558; EC 2.7.8.5): OR601_RS04020 (WP_265592287.1, 228 aa), OR601_RS04810 (WP_265591199.1, 204 aa)
- PgpB, Membrane-associated phospholipid phosphatase (COG0671; EC 3.1.3.27): OR601_RS00360 (WP_265591795.1, 318 aa)
Not found in this genome: PlsB (COG2937), Cls (COG1502), Psd (COG0688), PgpA (COG1267)
